A KEGG organism pathway
Organism: Methanobacterium formicicum BRM9 (Prokaryotes > Archaea > Methanobacteriota > Methanobacterium)
The steps and any description are KEGG's general ones. This genome's genes are matched to them by orthology.

Genes:
- tfb (BRM9_1877): transcription initiation factor TFIIB Tfb [K03124]
- tbp (BRM9_1982): TATA-box binding protein Tbp [K03120]
- tfe (BRM9_1804): transcription initiation factor TFIIE alpha subunit Tfe [K03136]

The pathway described above: Basal transcription factors - Methanobacterium formicicum BRM9
KEGG pathway mfc03022
Class: Genetic Information Processing > Transcription
